Path2Models BMID000000140665: genome-scale metabolic model of Clavispora lusitaniae (strain ATCC 42720)
Generated automatically from KEGG and MetaCyc with the SuBliMinaL Toolbox for the Path2Models project (PMID 24180668). The file also holds 1061 placeholder transport steps without genes, one for each metabolite, which are not listed.

The model has 1101 reactions, 2064 metabolites and 674 genes. Metabolites by compartment: intracellular 1016, extracellular 1015, biomass 33.
The model assigns no subsystems; reactions are grouped by the KEGG pathway of their KEGG reaction, so a group may be only a fragment of its pathway. Arrows are two-way because the pipeline did not curate directions.

Subsystems (reactions, genes):
- Purine metabolism: 85, 92
- Pyrimidine metabolism: 68, 70
- Fatty acid biosynthesis: 45, 14
- Arginine and proline metabolism: 45, 35
- Glycerophospholipid metabolism: 44, 34
- Glycolysis / Gluconeogenesis: 41, 47
- Cysteine and methionine metabolism: 41, 29
- Pyruvate metabolism: 36, 43
- Glycine, serine and threonine metabolism: 32, 31
- Amino sugar and nucleotide sugar metabolism: 29, 30
- Alanine, aspartate and glutamate metabolism: 29, 27
- Tryptophan metabolism: 27, 19
- Citrate cycle (TCA cycle): 26, 29
- Tyrosine metabolism: 26, 18
- Phenylalanine, tyrosine and tryptophan biosynthesis: 25, 19
- N-Glycan biosynthesis: 25, 28
- One carbon pool by folate: 24, 16
- Aminoacyl-tRNA biosynthesis: 24, 37
- Methane metabolism: 23, 32
- Steroid biosynthesis: 23, 16
- Starch and sucrose metabolism: 22, 24
- Carbon fixation pathways in prokaryotes: 22, 40
- Glutathione metabolism: 22, 21
- Valine, leucine and isoleucine biosynthesis: 22, 10
- Reactions with no subsystem: 20, 30
- Pantothenate and CoA biosynthesis: 20, 17
- Pentose phosphate pathway: 19, 22
- Folate biosynthesis: 19, 7
- Valine, leucine and isoleucine degradation: 18, 18
- Fatty acid degradation: 18, 16
- Porphyrin and chlorophyll metabolism: 18, 16
- Carbon fixation in photosynthetic organisms: 17, 21
- Glyoxylate and dicarboxylate metabolism: 17, 23
- Fatty acid elongation: 17, 14
- Terpenoid backbone biosynthesis: 17, 17
- Ubiquinone and other terpenoid-quinone biosynthesis: 16, 12
- Sphingolipid metabolism: 16, 12
- Nicotinate and nicotinamide metabolism: 16, 12
- Propanoate metabolism: 15, 11
- Lysine degradation: 15, 15
- Fructose and mannose metabolism: 14, 15
- Inositol phosphate metabolism: 14, 12
- Glycerolipid metabolism: 14, 20
- Galactose metabolism: 13, 13
- Butanoate metabolism: 13, 22
- Biosynthesis of unsaturated fatty acids: 13, 13
- Lysine biosynthesis: 13, 12
- Histidine metabolism: 13, 11
- Various types of N-glycan biosynthesis: 13, 17
- Vitamin B6 metabolism: 13, 6
- beta-Alanine metabolism: 12, 14
- Cyanoamino acid metabolism: 12, 11
- Sulfur metabolism: 11, 10
- Phenylalanine metabolism: 11, 16
- Riboflavin metabolism: 11, 10
- Glycosylphosphatidylinositol(GPI)-anchor biosynthesis: 10, 16
- Selenocompound metabolism: 9, 8
- Ether lipid metabolism: 9, 6
- Nitrogen metabolism: 8, 8
- alpha-Linolenic acid metabolism: 8, 5
- Thiamine metabolism: 8, 4
- Taurine and hypotaurine metabolism: 6, 11
- Lipoic acid metabolism: 6, 3
- Pentose and glucuronate interconversions: 5, 6
- Arachidonic acid metabolism: 5, 5
- Biotin metabolism: 5, 3
- Chloroalkane and chloroalkene degradation: 5, 6
- Tropane, piperidine and pyridine alkaloid biosynthesis: 4, 8
- Streptomycin biosynthesis: 4, 7
- Steroid hormone biosynthesis: 4, 1
- Ascorbate and aldarate metabolism: 3, 3
- Isoquinoline alkaloid biosynthesis: 3, 8
- D-Glutamine and D-glutamate metabolism: 3, 5
- Glucosinolate biosynthesis: 3, 1
- Styrene degradation: 3, 6
- D-Arginine and D-ornithine metabolism: 3, 1
- Other types of O-glycan biosynthesis: 3, 8
- Sesquiterpenoid and triterpenoid biosynthesis: 3, 2
- Synthesis and degradation of ketone bodies: 2, 2
- Novobiocin biosynthesis: 2, 8
- C5-Branched dibasic acid metabolism: 2, 3
- Glycosaminoglycan degradation: 2, 1
- Glycosphingolipid biosynthesis - ganglio series: 2, 1
- Chlorocyclohexane and chlorobenzene degradation: 2, 1
- Polycyclic aromatic hydrocarbon degradation: 2, 1
- Retinol metabolism: 2, 4
- Geraniol degradation: 2, 1
- Benzoate degradation: 1, 1
- Atrazine degradation: 1, 1
- Betalain biosynthesis: 1, 1
- Tetracycline biosynthesis: 1, 1
- Aflatoxin biosynthesis: 1, 1
- Carotenoid biosynthesis: 1, 1
- Polyketide sugar unit biosynthesis: 1, 1
- Biosynthesis of vancomycin group antibiotics: 1, 1
- Phosphonate and phosphinate metabolism: 1, 1
- Linoleic acid metabolism: 1, 1
- Zeatin biosynthesis: 1, 1
- Dioxin degradation: 1, 1
- Naphthalene degradation: 1, 1
- Fluorobenzoate degradation: 1, 1
- Phenylpropanoid biosynthesis: 1, 3
- Butirosin and neomycin biosynthesis: 1, 3
- Biosynthesis of ansamycins: 1, 1
- Limonene and pinene degradation: 1, 2

Biomass reaction BIOMASS_REACTION: glycine + L-tyrosine zwitterion + L-aspartate(1-) + L-lysinium(1+) + L-threonine zwitterion + L-isoleucine zwitterion + L-leucine zwitterion + L-valine zwitterion + L-argininium(1+) + L-asparagine zwitterion + glutamate(1-) + L-glutamine zwitterion + L-proline + L-histidine zwitterion + L-alanine zwitterion + L-serine + L-cysteine zwitterion + L-methionine zwitterion + L-phenylalanine + L-tryptophan zwitterion + AMP + GMP(3-) + CMP + UMP(2-) + dAMP + dGMP(2-) + dCMP(2-) + dTMP + glycogen + ATP => ADP + phosphate + biomass